Pathway: Naphthalene degradation - Bifidobacterium adolescentis ATCC 15703
KEGG pathway bad00626
Organism: Bifidobacterium adolescentis ATCC 15703 (Prokaryotes > Bacteria > Actinomycetota > Bifidobacterium)
Projected from a reference pathway through KEGG orthologs, so not all of it need apply to this organism.
Class: Metabolism > Xenobiotics biodegradation and metabolism

Reactions
- 1-Hydroxymethylnaphthalene => 1-Naphthaldehyde. 1-Hydroxymethylnaphthalene + NAD+ <=> 1-Naphthaldehyde + NADH + H+ (R06917, EC 1.1.1.1). Catalysed by acetaldehyde dehydrogenase / alcohol dehydrogenase: BAD_0319.
- (2-Naphthyl)methanol => 2-Naphthaldehyde. (2-Naphthyl)methanol + NAD+ <=> 2-Naphthaldehyde + NADH + H+ (R06927, EC 1.1.1.1). Catalysed by acetaldehyde dehydrogenase / alcohol dehydrogenase: BAD_0319.
